L-valine biosynthesis in Vibrio inusitatus NBRC 102082

Class: Amino-acid biosynthesis. Proteins placed by automatic annotation (unreviewed entries).

Sub-pathway: L-valine from pyruvate
Step 1 of 4: acetolactate synthase (EC 2.2.1.6). Genes: ilvH (VIN01S_13070, A0A4Y3HTM2), VIN01S_13060 (A0A4Y3HUS3), VIN01S_33600 (A0A4Y3HZH6)
  2 pyruvate + H(+) = (2S)-2-acetolactate + CO2 [RHEA:25249]
Step 2 of 4: ketol-acid reductoisomerase (NADP(+)) (EC 1.1.1.86); ketol-acid reductoisomerase [NAD(P)(+)] (EC 1.1.1.383). Genes: ilvC (VIN01S_37100, A0A4Y3I0F9)
  (2R)-2,3-dihydroxy-3-methylbutanoate + NADP(+) = (2S)-2-acetolactate + NADPH + H(+) [RHEA:22068]
  (2R,3R)-2,3-dihydroxy-3-methylpentanoate + NADP(+) = (S)-2-ethyl-2-hydroxy-3-oxobutanoate + NADPH + H(+) [RHEA:13493]
Step 3 of 4: dihydroxy-acid dehydratase (EC 4.2.1.9). Genes: ilvD (VIN01S_33630, A0A4Y3HZE2)
  (2R)-2,3-dihydroxy-3-methylbutanoate = 3-methyl-2-oxobutanoate + H2O [RHEA:24809]
  (2R,3R)-2,3-dihydroxy-3-methylpentanoate = (S)-3-methyl-2-oxopentanoate + H2O [RHEA:27694]
Step 4 of 4: branched-chain-amino-acid transaminase (EC 2.6.1.42). Genes: ilvE (VIN01S_33620, A0A4Y3HZW5)
  L-valine + 2-oxoglutarate = 3-methyl-2-oxobutanoate + L-glutamate [RHEA:24813]
  L-leucine + 2-oxoglutarate = 4-methyl-2-oxopentanoate + L-glutamate [RHEA:18321]
  L-isoleucine + 2-oxoglutarate = (S)-3-methyl-2-oxopentanoate + L-glutamate [RHEA:24801]
